Organism: Helianthus annuus
Source: MapMan bin assignment (PLAZA 5.0)

Genes assigned to this bin (1):
- HanXRQChr03g0091981

MapMan bin: Chromatin organisation > DNA methylation > RNA-independent DNA methylation > BRAT1-BRP1 anti-silencing regulator complex > component BRAT1
Identifier: 12.5.2.6.1
Parent bin: Chromatin organisation > DNA methylation > RNA-independent DNA methylation > BRAT1-BRP1 anti-silencing regulator complex
